Organism: Candidatus Tachikawaea gelatinosa UwTKB, genome GCF_000828815.1 (Gammaproteobacteria); 3 of 12 orthologous groups of one pathway present.

- RlmE, 23S rRNA U2552 (ribose-2'-O)-methylase RlmE/FtsJ (COG0293; EC 2.1.1.166): TGUWTKB_RS03170 (WP_041063446.1, 207 aa)
- RlmN, 23S rRNA A2503 and tRNA A37 adenine C2-methylase RlmN (COG0820; EC 2.1.1.192): TGUWTKB_RS00990 (WP_052459522.1, 357 aa)
- RluA, 23S rRNA- or tRNA-specific pseudouridine synthase RluA (COG0564; EC 5.4.99.28;EC 5.4.99.29): TGUWTKB_RS02130 (WP_041063119.1, 321 aa), TGUWTKB_RS02900 (WP_320408544.1, 213 aa)
Not found in this genome: RlmF (COG3129), RlmH (COG1576), RlmJ (COG2961), RlmK (COG1092), RlmL (COG0116), RlmM (COG2933), RlhA (COG0826), MrnC (COG1939), YhaM (COG3481)

Pathway or system: 23S rRNA modification.
